Organism: Alloprevotella rava F0323. Proteins placed by automatic annotation (unreviewed entries).

Sub-pathway: phosphatidylethanolamine from CDP-diacylglycerol
Step 2 of 2: phosphatidylserine decarboxylase (EC 4.1.1.65). Genes: psd (HMPREF9332_00996, G5GBP5)
  a 1,2-diacyl-sn-glycero-3-phospho-L-serine + H(+) = a 1,2-diacyl-sn-glycero-3-phosphoethanolamine + CO2 [RHEA:20828]

Pathway: phosphatidylethanolamine biosynthesis (phospholipid metabolism) in Alloprevotella rava F0323.
